Organism: Geobacillus stearothermophilus. Proteins placed by automatic annotation (unreviewed entries).

Sub-pathway: CoA from (R)-pantothenate
Step 1 of 5: pantothenate kinase (EC 2.7.1.33). Genes: coaX (Q9F985)
  (R)-pantothenate + ATP = (R)-4'-phosphopantothenate + ADP + H(+) [RHEA:16373]

Pathway: coenzyme A biosynthesis (cofactor biosynthesis) in Geobacillus stearothermophilus.
